A KEGG organism pathway
Organism: Roseomonas mucosa (Prokaryotes > Bacteria > Alphaproteobacteria > Roseomonas)
Derived from the reference map by orthology, which does not show that the pathway is active here.
Only part of this genome's gene assignments is listed here.

Genes:
FOB66_11920: aspartate/glutamate racemase family protein [K01779; EC 5.1.1.13]

Name of this pathway: Nonribosomal peptide structures - Roseomonas mucosa
KEGG pathway rmuc01054
Class: Metabolism > Metabolism of terpenoids and polyketides
